UMP biosynthesis via de novo pathway in Gordonia asplenii

Class: Pyrimidine metabolism. Proteins placed by automatic annotation (unreviewed entries).

Sub-pathway: (S)-dihydroorotate from bicarbonate
Step 1 of 3: carbamoyl-phosphate synthase (glutamine-hydrolyzing) (EC 6.3.5.5); glutaminase (EC 3.5.1.2). Genes: carA (HH308_04295, A0A848KQC0)
  hydrogencarbonate + L-glutamine + 2 ATP + H2O = carbamoyl phosphate + L-glutamate + 2 ADP + phosphate + 2 H(+) [RHEA:18633]
  L-glutamine + H2O = L-glutamate + NH4(+) [RHEA:15889]
Step 1 of 3: carbamoyl-phosphate synthase (glutamine-hydrolyzing) (EC 6.3.5.5); carbamoyl-phosphate synthase (ammonia) (EC 6.3.4.16). Genes: carB (HH308_04300, A0A848KVE2)
  hydrogencarbonate + L-glutamine + 2 ATP + H2O = carbamoyl phosphate + L-glutamate + 2 ADP + phosphate + 2 H(+) [RHEA:18633]
  hydrogencarbonate + NH4(+) + 2 ATP = carbamoyl phosphate + 2 ADP + phosphate + 2 H(+) [RHEA:18029]
Step 2 of 3: aspartate carbamoyltransferase (EC 2.1.3.2). Genes: pyrB (HH308_04280, A0A848KQU1)
  carbamoyl phosphate + L-aspartate = N-carbamoyl-L-aspartate + phosphate + H(+) [RHEA:20013]
Step 3 of 3: dihydroorotase (EC 3.5.2.3). Genes: pyrC (HH308_04285, A0A848KQ15)
  (S)-dihydroorotate + H2O = N-carbamoyl-L-aspartate + H(+) [RHEA:24296]

Sub-pathway: orotate from (S)-dihydroorotate (quinone route)
Step 1 of 1: dihydroorotate dehydrogenase (quinone) (EC 1.3.5.2). Genes: pyrD (HH308_04095, A0A848KQ82)
  (S)-dihydroorotate + a quinone = orotate + a quinol [RHEA:30187]

Sub-pathway: UMP from orotate
Step 1 of 2: orotate phosphoribosyltransferase (EC 2.4.2.10). Genes: pyrE (HH308_20665, A0A848KZJ0)
  orotidine 5'-phosphate + diphosphate = orotate + 5-phospho-alpha-D-ribose 1-diphosphate [RHEA:10380]
Step 2 of 2: orotidine-5'-phosphate decarboxylase (EC 4.1.1.23). Genes: pyrF (HH308_04305, A0A848KMZ1)
  orotidine 5'-phosphate + H(+) = UMP + CO2 [RHEA:11596]
